Glycerophospholipid metabolism in Rhodoferax saidenbachensis DSM 22694 (part 1 of 2)
Subsystem of EMBL GEMs Rhodoferax saidenbachensis DSM 22694, a genome-scale metabolic model of Rhodoferax saidenbachensis DSM 22694. It holds 185 reactions and 24 genes.
The model file names no subsystems; reactions are grouped by the subsystem or pathway that their identifiers have in BiGG, VMH, KEGG or MetaCyc, so a group may be only a fragment of its pathway.

1. Acyl-(acyl carrier protein):phosphate acyltransferase (C12:0) (ACPPAT120)
   Dodecanoyl-ACP (n-C12:0ACP) + H+ + Phosphate → Acyl carrier protein + Dodecanoly-phosphate (n-C12:0)  (cytosol)
   Genes: WP_029709111.1 or (WP_029709107.1 and WP_029709111.1)

2. Acyl-phosphate:glycerol-3-phosphate acyltransferase (C12:0) (APG3PAT120)
   Dodecanoly-phosphate (n-C12:0) + Glycerol 3-phosphate → 1-dodecanoyl-sn-glycerol 3-phosphate + H+ + Phosphate  (cytosol)
   Genes: WP_029706167.1

3. 1-tetradecanoyl-sn-glycerol 3-phosphate O-acyltransferase (n-C12:0) (AGPAT120), EC 2.3.1.51
   1-dodecanoyl-sn-glycerol 3-phosphate + Dodecanoyl-ACP (n-C12:0ACP) → Acyl carrier protein + 1,2-didodecanoyl-sn-glycerol 3-phosphate  (cytosol)
   Genes: WP_029705909.1 or WP_029706187.1 or WP_029708479.1

4. CDP-diacylglycerol synthetase (n-C12:0) (DASYN120), EC 2.7.7.41
   CTP + H+ + 1,2-didodecanoyl-sn-glycerol 3-phosphate → CDP-1,2-didodecanoylglycerol + Diphosphate  (cytosol)
   Genes: WP_029705886.1 or WP_029709443.1

5. Phosphatidylglycerol synthase (n-C12:0) (PGSA120), EC 2.7.8.5
   CDP-1,2-didodecanoylglycerol + Glycerol 3-phosphate → CMP + H+ + Phosphatidylglycerophosphate (didodecanoyl, n-C12:0)  (cytosol)
   Genes: WP_029708768.1

6. Phosphatidylglycerol phosphate phosphatase (n-C14:0) (PGPP120), EC 3.1.3.27
   H2O + Phosphatidylglycerophosphate (didodecanoyl, n-C12:0) → Phosphatidylglycerol (didodecanoyl, n-C12:0) + Phosphate  (cytosol)
   Genes: WP_081708705.1

7. Phosphatidylserine syntase (n-C12:0) (PSSA120), EC 2.7.8.8
   CDP-1,2-didodecanoylglycerol + L-Serine → CMP + H+ + Phosphatidylserine (didodecanoyl, n-C12:0)  (cytosol)
   Genes: WP_029705801.1

8. Phosphatidylserine decarboxylase (n-C12:0) (PSD120), EC 4.1.1.65
   H+ + Phosphatidylserine (didodecanoyl, n-C12:0) → CO2 + Phosphatidylethanolamine (didodecanoyl, n-C12:0)  (cytosol)
   Genes: WP_029708318.1

9. Phosphatidate phosphatase (n-C12:0) (PAPA120)
   H2O + 1,2-didodecanoyl-sn-glycerol 3-phosphate → 1,2-Diacyl-sn-glycerol (didodecanoyl, n-C12:0) + Phosphate  (cytosol)

10. Diacylglycerol kinase (n-C12:0) (DAGK120)
   1,2-Diacyl-sn-glycerol (didodecanoyl, n-C12:0) + ATP → ADP + H+ + 1,2-didodecanoyl-sn-glycerol 3-phosphate  (cytosol)
   Genes: WP_029705809.1

11. Acyl-(acyl carrier protein):phosphate acyltransferase (C14:0) (ACPPAT140)
   H+ + Myristoyl-ACP (n-C14:0ACP) + Phosphate → Acyl carrier protein + Tetradecanoyl-phosphate (n-C14:0)  (cytosol)
   Genes: WP_029709111.1 or (WP_029709107.1 and WP_029709111.1)

12. Acyl-phosphate:glycerol-3-phosphate acyltransferase (C14:0) (APG3PAT140)
   Glycerol 3-phosphate + Tetradecanoyl-phosphate (n-C14:0) → 1-tetradecanoyl-sn-glycerol 3-phosphate + H+ + Phosphate  (cytosol)
   Genes: WP_029706167.1

13. 1-tetradecanoyl-sn-glycerol 3-phosphate O-acyltransferase (n-C14:0) (AGPAT140), EC 2.3.1.51
   1-tetradecanoyl-sn-glycerol 3-phosphate + Myristoyl-ACP (n-C14:0ACP) → Acyl carrier protein + 1,2-ditetradecanoyl-sn-glycerol 3-phosphate  (cytosol)
   Genes: WP_029706187.1 or WP_029708479.1

14. CDP-diacylglycerol synthetase (n-C14:0) (DASYN140), EC 2.7.7.41
   CTP + H+ + 1,2-ditetradecanoyl-sn-glycerol 3-phosphate → CDP-1,2-ditetradecanoylglycerol + Diphosphate  (cytosol)
   Genes: WP_029709443.1

15. Phosphatidylglycerol synthase (n-C14:0) (PGSA140)
   CDP-1,2-ditetradecanoylglycerol + Glycerol 3-phosphate → CMP + H+ + Phosphatidylglycerophosphate (ditetradecanoyl, n-C14:0)  (cytosol)
   Genes: WP_029708768.1

16. Phosphatidylglycerol phosphate phosphatase (n-C14:0) (PGPP140)
   H2O + Phosphatidylglycerophosphate (ditetradecanoyl, n-C14:0) → Phosphatidylglycerol (ditetradecanoyl, n-C14:0) + Phosphate  (cytosol)
   Genes: WP_081708705.1

17. Phosphatidylserine syntase (n-C14:0) (PSSA140)
   CDP-1,2-ditetradecanoylglycerol + L-Serine → CMP + H+ + Phosphatidylserine (ditetradecanoyl, n-C14:0)  (cytosol)

18. Phosphatidylserine decarboxylase (n-C14:0) (PSD140)
   H+ + Phosphatidylserine (ditetradecanoyl, n-C14:0) → CO2 + Phosphatidylethanolamine (ditetradecanoyl, n-C14:0)  (cytosol)
   Genes: WP_029708318.1

19. Phosphatidate phosphatase (n-C14:0) (PAPA140)
   H2O + 1,2-ditetradecanoyl-sn-glycerol 3-phosphate → 1,2-Diacyl-sn-glycerol (ditetradecanoyl, n-C14:0) + Phosphate  (cytosol)

20. Diacylglycerol kinase (n-C14:0) (DAGK140)
   1,2-Diacyl-sn-glycerol (ditetradecanoyl, n-C14:0) + ATP → ADP + H+ + 1,2-ditetradecanoyl-sn-glycerol 3-phosphate  (cytosol)
   Genes: WP_029705809.1

21. Acyl-(acyl carrier protein):phosphate acyltransferase (C14:1) (ACPPAT141)
   H+ + Phosphate + Cis-tetradec-7-enoyl-[acyl-carrier protein] (n-C14:1) → Acyl carrier protein + Tetradecanoyl-phosphate (n-C14:1)  (cytosol)
   Genes: WP_029709111.1 or (WP_029709107.1 and WP_029709111.1)

22. Acyl-phosphate:glycerol-3-phosphate acyltransferase (C14:1) (APG3PAT141)
   Glycerol 3-phosphate + Tetradecanoyl-phosphate (n-C14:1) → 1-tetradec-7-enoyl-sn-glycerol 3-phosphate + H+ + Phosphate  (cytosol)
   Genes: WP_029706167.1

23. 1-tetradec-7-enoyl-sn-glycerol 3-phosphate O-acyltransferase (n-C14:1) (AGPAT141), EC 2.3.1.51
   1-tetradec-7-enoyl-sn-glycerol 3-phosphate + Cis-tetradec-7-enoyl-[acyl-carrier protein] (n-C14:1) → Acyl carrier protein + 1,2-ditetradec-7-enoyl-sn-glycerol 3-phosphate  (cytosol)
   Genes: WP_029708479.1

24. CDP-diacylglycerol synthetase (n-C14:1) (DASYN141), EC 2.7.7.41
   CTP + H+ + 1,2-ditetradec-7-enoyl-sn-glycerol 3-phosphate → CDP-1,2-ditetradec-7-enoylglycerol + Diphosphate  (cytosol)
   Genes: WP_029709443.1

25. Phosphatidylglycerol synthase (n-C14:1) (PGSA141)
   CDP-1,2-ditetradec-7-enoylglycerol + Glycerol 3-phosphate → CMP + H+ + Phosphatidylglycerophosphate (ditetradec-7-enoyl, n-C14:1)  (cytosol)
   Genes: WP_029708768.1

26. Phosphatidylglycerol phosphate phosphatase (n-C14:1) (PGPP141)
   H2O + Phosphatidylglycerophosphate (ditetradec-7-enoyl, n-C14:1) → Phosphatidylglycerol (ditetradec-7-enoyl, n-C14:1) + Phosphate  (cytosol)
   Genes: WP_081708705.1

27. Phosphatidylserine syntase (n-C14:1) (PSSA141)
   CDP-1,2-ditetradec-7-enoylglycerol + L-Serine → CMP + H+ + Phosphatidylserine (ditetradec-7-enoyl, n-C14:1)  (cytosol)

28. Phosphatidylserine decarboxylase (n-C14:1) (PSD141)
   H+ + Phosphatidylserine (ditetradec-7-enoyl, n-C14:1) → CO2 + Phosphatidylethanolamine (ditetradec-7-enoyl, n-C14:1)  (cytosol)
   Genes: WP_029708318.1

29. Phosphatidate phosphatase (n-C14:1) (PAPA141)
   H2O + 1,2-ditetradec-7-enoyl-sn-glycerol 3-phosphate → 1,2-Diacyl-sn-glycerol (ditetradec-7-enoyl, n-C14:1) + Phosphate  (cytosol)

30. Diacylglycerol kinase (n-C14:1) (DAGK141)
   1,2-Diacyl-sn-glycerol (ditetradec-7-enoyl, n-C14:1) + ATP → ADP + H+ + 1,2-ditetradec-7-enoyl-sn-glycerol 3-phosphate  (cytosol)
   Genes: WP_029705809.1

31. Acyl-(acyl carrier protein):phosphate acyltransferase (C16:0) (ACPPAT160)
   H+ + Palmitoyl-ACP (n-C16:0ACP) + Phosphate → Acyl carrier protein + Hexadecanoyl-phosphate (n-C16:0)  (cytosol)
   Genes: WP_029709111.1 or (WP_029709107.1 and WP_029709111.1)

32. Acyl-phosphate:glycerol-3-phosphate acyltransferase (C16:0) (APG3PAT160)
   Glycerol 3-phosphate + Hexadecanoyl-phosphate (n-C16:0) → 1-hexadecanoyl-sn-glycerol 3-phosphate + H+ + Phosphate  (cytosol)
   Genes: WP_029706167.1

33. 1-hexadecanoyl-sn-glycerol 3-phosphate O-acyltransferase (n-C16:0) (AGPAT160), EC 2.3.1.51
   1-hexadecanoyl-sn-glycerol 3-phosphate + Palmitoyl-ACP (n-C16:0ACP) → Acyl carrier protein + 1,2-dihexadecanoyl-sn-glycerol 3-phosphate  (cytosol)
   Genes: WP_029705909.1 or WP_029706187.1 or WP_029708479.1

34. CDP-diacylglycerol synthetase (n-C16:0) (DASYN160), EC 2.7.7.41
   CTP + H+ + 1,2-dihexadecanoyl-sn-glycerol 3-phosphate → CDP-1,2-dihexadecanoylglycerol + Diphosphate  (cytosol)
   Genes: WP_029705886.1 or WP_029709443.1

35. Phosphatidylglycerol synthase (n-C16:0) (PGSA160), EC 2.7.8.5
   CDP-1,2-dihexadecanoylglycerol + Glycerol 3-phosphate → CMP + H+ + Phosphatidylglycerophosphate (dihexadecanoyl, n-C16:0)  (cytosol)
   Genes: WP_029708768.1

36. Phosphatidylglycerol phosphate phosphatase (n-C16:0) (PGPP160), EC 3.1.3.27
   H2O + Phosphatidylglycerophosphate (dihexadecanoyl, n-C16:0) → Phosphatidylglycerol (dihexadecanoyl, n-C16:0) + Phosphate  (cytosol)
   Genes: WP_081708705.1

37. Phosphatidylserine syntase (n-C16:0) (PSSA160), EC 2.7.8.8
   CDP-1,2-dihexadecanoylglycerol + L-Serine → CMP + H+ + Phosphatidylserine (dihexadecanoyl, n-C16:0)  (cytosol)
   Genes: WP_029705801.1

38. Phosphatidylserine decarboxylase (n-C16:0) (PSD160), EC 4.1.1.65
   H+ + Phosphatidylserine (dihexadecanoyl, n-C16:0) → CO2 + Phosphatidylethanolamine (dihexadecanoyl, n-C16:0)  (cytosol)
   Genes: WP_029708318.1

39. Phosphatidate phosphatase (n-C16:0) (PAPA160), EC 3.1.3.4
   H2O + 1,2-dihexadecanoyl-sn-glycerol 3-phosphate → 1,2-Diacyl-sn-glycerol (dihexadecanoyl, n-C16:0) + Phosphate  (cytosol)

40. Diacylglycerol kinase (n-C16:0) (DAGK160), EC 2.7.1.107
   1,2-Diacyl-sn-glycerol (dihexadecanoyl, n-C16:0) + ATP → ADP + H+ + 1,2-dihexadecanoyl-sn-glycerol 3-phosphate  (cytosol)
   Genes: WP_029705809.1

41. Acyl-(acyl carrier protein):phosphate acyltransferase (C16:1) (ACPPAT161)
   H+ + Cis-hexadec-9-enoyl-[acyl-carrier protein] (n-C16:1) + Phosphate → Acyl carrier protein + Hexadecanoyl-phosphate (n-C16:1)  (cytosol)
   Genes: WP_029709111.1 or (WP_029709107.1 and WP_029709111.1)

42. Acyl-phosphate:glycerol-3-phosphate acyltransferase (C16:1) (APG3PAT161)
   Glycerol 3-phosphate + Hexadecanoyl-phosphate (n-C16:1) → 1-hexadec-9-enoyl-sn-glycerol 3-phosphate + H+ + Phosphate  (cytosol)
   Genes: WP_029706167.1

43. 1-hexadec-7-enoyl-sn-glycerol 3-phosphate O-acyltransferase (n-C16:1) (AGPAT161), EC 2.3.1.51
   1-hexadec-9-enoyl-sn-glycerol 3-phosphate + Cis-hexadec-9-enoyl-[acyl-carrier protein] (n-C16:1) → Acyl carrier protein + 1,2-dihexadec-9-enoyl-sn-glycerol 3-phosphate  (cytosol)
   Genes: WP_029705909.1 or WP_029706187.1 or WP_029708479.1

44. CDP-diacylglycerol synthetase (n-C16:1) (DASYN161), EC 2.7.7.41
   CTP + H+ + 1,2-dihexadec-9-enoyl-sn-glycerol 3-phosphate → CDP-1,2-dihexadec-9-enoylglycerol + Diphosphate  (cytosol)
   Genes: WP_029705886.1 or WP_029709443.1

45. Phosphatidylglycerol synthase (n-C16:1) (PGSA161), EC 2.7.8.5
   CDP-1,2-dihexadec-9-enoylglycerol + Glycerol 3-phosphate → CMP + H+ + Phosphatidylglycerophosphate (dihexadec-9-enoyl, n-C16:1)  (cytosol)
   Genes: WP_029708768.1

46. Phosphatidylglycerol phosphate phosphatase (n-C16:1) (PGPP161), EC 3.1.3.27
   H2O + Phosphatidylglycerophosphate (dihexadec-9-enoyl, n-C16:1) → Phosphatidylglycerol (dihexadec-9-enoyl, n-C16:1) + Phosphate  (cytosol)
   Genes: WP_081708705.1

47. Phosphatidylserine syntase (n-C16:1) (PSSA161), EC 2.7.8.8
   CDP-1,2-dihexadec-9-enoylglycerol + L-Serine → CMP + H+ + Phosphatidylserine (dihexadec-9-enoyl, n-C16:1)  (cytosol)
   Genes: WP_029705801.1

48. Phosphatidylserine decarboxylase (n-C16:1) (PSD161), EC 4.1.1.65
   H+ + Phosphatidylserine (dihexadec-9-enoyl, n-C16:1) → CO2 + Phosphatidylethanolamine (dihexadec-9enoyl, n-C16:1)  (cytosol)
   Genes: WP_029708318.1

49. Phosphatidate phosphatase (n-C16:1) (PAPA161)
   H2O + 1,2-dihexadec-9-enoyl-sn-glycerol 3-phosphate → 1,2-Diacyl-sn-glycerol (dihexadec-9-enoyl, n-C16:1) + Phosphate  (cytosol)

50. Diacylglycerol kinase (n-C16:1) (DAGK161)
   1,2-Diacyl-sn-glycerol (dihexadec-9-enoyl, n-C16:1) + ATP → ADP + H+ + 1,2-dihexadec-9-enoyl-sn-glycerol 3-phosphate  (cytosol)
   Genes: WP_029705809.1

51. Acyl-(acyl carrier protein):phosphate acyltransferase (C18:0) (ACPPAT180)
   H+ + Octadecanoyl-ACP (n-C18:0ACP) + Phosphate → Acyl carrier protein + Octadecanoyl-phosphate (n-C18:0)  (cytosol)
   Genes: WP_029709111.1 or (WP_029709107.1 and WP_029709111.1)

52. Acyl-phosphate:glycerol-3-phosphate acyltransferase (C18:0) (APG3PAT180)
   Glycerol 3-phosphate + Octadecanoyl-phosphate (n-C18:0) → 1-octadecanoyl-sn-glycerol 3-phosphate + H+ + Phosphate  (cytosol)
   Genes: WP_029706167.1

53. 1-octadecanoyl-sn-glycerol 3-phosphate O-acyltransferase (n-C18:0) (AGPAT180), EC 2.3.1.51
   1-octadecanoyl-sn-glycerol 3-phosphate + Octadecanoyl-ACP (n-C18:0ACP) → Acyl carrier protein + 1,2-dioctadecanoyl-sn-glycerol 3-phosphate  (cytosol)
   Genes: WP_029705909.1 or WP_029706187.1 or WP_029708479.1

54. CDP-diacylglycerol synthetase (n-C18:0) (DASYN180), EC 2.7.7.41
   CTP + H+ + 1,2-dioctadecanoyl-sn-glycerol 3-phosphate → CDP-1,2-dioctadecanoylglycerol + Diphosphate  (cytosol)
   Genes: WP_029705886.1 or WP_029709443.1

55. Phosphatidylglycerol synthase (n-C18:0) (PGSA180), EC 2.7.8.5
   CDP-1,2-dioctadecanoylglycerol + Glycerol 3-phosphate → CMP + H+ + Phosphatidylglycerophosphate (dioctadecanoyl, n-C18:0)  (cytosol)
   Genes: WP_029708768.1

56. Phosphatidylglycerol phosphate phosphatase (n-C18:0) (PGPP180), EC 3.1.3.27
   H2O + Phosphatidylglycerophosphate (dioctadecanoyl, n-C18:0) → Phosphatidylglycerol (dioctadecanoyl, n-C18:0) + Phosphate  (cytosol)
   Genes: WP_081708705.1

57. Phosphatidylserine syntase (n-C18:0) (PSSA180), EC 2.7.8.8
   CDP-1,2-dioctadecanoylglycerol + L-Serine → CMP + H+ + Phosphatidylserine (dioctadecanoyl, n-C18:0)  (cytosol)
   Genes: WP_029705801.1

58. Phosphatidylserine decarboxylase (n-C18:0) (PSD180), EC 4.1.1.65
   H+ + Phosphatidylserine (dioctadecanoyl, n-C18:0) → CO2 + Phosphatidylethanolamine (dioctadecanoyl, n-C18:0)  (cytosol)
   Genes: WP_029708318.1

59. Phosphatidate phosphatase (n-C18:0) (PAPA180)
   H2O + 1,2-dioctadecanoyl-sn-glycerol 3-phosphate → 1,2-Diacyl-sn-glycerol (dioctadecanoyl, n-C18:0) + Phosphate  (cytosol)

60. Diacylglycerol kinase (n-C18:0) (DAGK180)
   1,2-Diacyl-sn-glycerol (dioctadecanoyl, n-C18:0) + ATP → ADP + H+ + 1,2-dioctadecanoyl-sn-glycerol 3-phosphate  (cytosol)
   Genes: WP_029705809.1

61. Acyl-(acyl carrier protein):phosphate acyltransferase (C18:1) (ACPPAT181)
   H+ + Cis-octadec-11-enoyl-[acyl-carrier protein] (n-C18:1) + Phosphate → Acyl carrier protein + Octadecanoyl-phosphate (n-C18:1)  (cytosol)
   Genes: WP_029709111.1 or (WP_029709107.1 and WP_029709111.1)

62. Acyl-phosphate:glycerol-3-phosphate acyltransferase (C18:1) (APG3PAT181)
   Glycerol 3-phosphate + Octadecanoyl-phosphate (n-C18:1) → 1-octadec-11-enoyl-sn-glycerol 3-phosphate + H+ + Phosphate  (cytosol)
   Genes: WP_029706167.1

63. 1-octadec-7-enoyl-sn-glycerol 3-phosphate O-acyltransferase (n-C18:1) (AGPAT181), EC 2.3.1.51
   1-octadec-11-enoyl-sn-glycerol 3-phosphate + Cis-octadec-11-enoyl-[acyl-carrier protein] (n-C18:1) → Acyl carrier protein + 1,2-dioctadec-11-enoyl-sn-glycerol 3-phosphate  (cytosol)
   Genes: WP_029705909.1 or WP_029706187.1 or WP_029708479.1

64. CDP-diacylglycerol synthetase (n-C18:1) (DASYN181), EC 2.7.7.41
   CTP + H+ + 1,2-dioctadec-11-enoyl-sn-glycerol 3-phosphate → CDP-1,2-dioctadec-11-enoylglycerol + Diphosphate  (cytosol)
   Genes: WP_029705886.1 or WP_029709443.1

65. Phosphatidylglycerol synthase (n-C18:1) (PGSA181), EC 2.7.8.5
   CDP-1,2-dioctadec-11-enoylglycerol + Glycerol 3-phosphate → CMP + H+ + Phosphatidylglycerophosphate (dioctadec-11-enoyl, n-C18:1)  (cytosol)
   Genes: WP_029708768.1

66. Phosphatidylglycerol phosphate phosphatase (n-C18:1) (PGPP181), EC 3.1.3.27
   H2O + Phosphatidylglycerophosphate (dioctadec-11-enoyl, n-C18:1) → Phosphatidylglycerol (dioctadec-11-enoyl, n-C18:1) + Phosphate  (cytosol)
   Genes: WP_081708705.1

67. Phosphatidylserine syntase (n-C18:1) (PSSA181), EC 2.7.8.8
   CDP-1,2-dioctadec-11-enoylglycerol + L-Serine → CMP + H+ + Phosphatidylserine (dioctadec-11-enoyl, n-C18:1)  (cytosol)
   Genes: WP_029705801.1

68. Phosphatidylserine decarboxylase (n-C18:1) (PSD181), EC 4.1.1.65
   H+ + Phosphatidylserine (dioctadec-11-enoyl, n-C18:1) → CO2 + Phosphatidylethanolamine (dioctadec-11-enoyl, n-C18:1)  (cytosol)
   Genes: WP_029708318.1

69. Phosphatidate phosphatase (n-C18:1) (PAPA181)
   H2O + 1,2-dioctadec-11-enoyl-sn-glycerol 3-phosphate → 1,2-Diacyl-sn-glycerol (dioctadec-11-enoyl, n-C18:1) + Phosphate  (cytosol)

70. Diacylglycerol kinase (n-C18:1) (DAGK181)
   1,2-Diacyl-sn-glycerol (dioctadec-11-enoyl, n-C18:1) + ATP → ADP + H+ + 1,2-dioctadec-11-enoyl-sn-glycerol 3-phosphate  (cytosol)
   Genes: WP_029705809.1

71. Glycerophosphodiester phosphodiesterase (Glycerophosphocholine) (GPDDA1), EC 3.1.4.46
   Sn-Glycero-3-phosphocholine + H2O → Choline + Glycerol 3-phosphate + H+  (cytosol)
   Genes: WP_029709820.1

72. Glycerol-3-phosphate dehydrogenase (NAD) (G3PD1), EC 1.1.1.94
   Glycerol 3-phosphate + NAD+ ⇌ Dihydroxyacetone phosphate + H+ + NADH  (cytosol)
   Genes: WP_029707760.1 or WP_029708911.1 or WP_037247980.1

73. Glycerol-3-phosphate dehydrogenase (NADP) (G3PD2_1), EC 1.1.1.94
   Dihydroxyacetone phosphate + H+ + NADPH → Glycerol 3-phosphate + NADP+  (cytosol)
   Genes: WP_029707760.1

74. Glycerol 3 phosphate dehydrogenase  menaquinone 7 (G3PD4)
   Glycerol 3-phosphate + Menaquinone 7 → Dihydroxyacetone phosphate + Menaquinol 7  (cytosol)
   Genes: WP_029708911.1

75. Glycerophosphodiester phosphodiesterase (Glycerophosphoserine) (GPDDA3), EC 3.1.4.46
   Glycerophosphoserine + H2O → Glycerol 3-phosphate + H+ + L-Serine  (cytosol)
   Genes: WP_029709820.1

76. Glycerophosphodiester phosphodiesterase (Glycerophosphoglycerol) (GPDDA4), EC 3.1.4.46
   Glycerophosphoglycerol + H2O → Glycerol + Glycerol 3-phosphate + H+  (cytosol)
   Genes: WP_029709820.1

77. Glycerophosphodiester phosphodiesterase (Glycerophosphoinositol) (GPDDA5), EC 3.1.4.44
   Sn-Glycero-3-phospho-1-inositol + H2O → Glycerol 3-phosphate + H+ + Myo-Inositol  (cytosol)
   Genes: WP_029709820.1

78. Lysophospholipase L2 (2-acylglycerophosphotidate, n-C12:0) (LPLIPAL2A120), EC 3.1.1.5
   2-dodecanoyl-sn-glycerol 3-phosphate + H2O → Dodecanoate (n-C12:0) + Glycerol 3-phosphate + 2 H+  (cytosol)

79. 2-acyl-glycerophospho-ethanolamine acyltransferase (n-C12:0) (2AGPEAT120)
   2-Acyl-sn-glycero-3-phosphoethanolamine (n-C12:0) + ATP + Dodecanoate (n-C12:0) → AMP + Phosphatidylethanolamine (didodecanoyl, n-C12:0) + Diphosphate  (cytosol)
   Genes: WP_029706453.1

80. 2-acyl-glycerophospho-glycerol acyltransferase (n-C12:0) (2AGPGAT120)
   2-Acyl-sn-glycero-3-phosphoglycerol (n-C12:0) + ATP + Dodecanoate (n-C12:0) → AMP + Phosphatidylglycerol (didodecanoyl, n-C12:0) + Diphosphate  (cytosol)
   Genes: WP_029706453.1

81. Lysophospholipase L2 (2-acylglycerophosphotidate, n-C14:0) (LPLIPAL2A140), EC 3.1.1.5
   2-tetradecanoyl-sn-glycerol 3-phosphate + H2O → Glycerol 3-phosphate + 2 H+ + Tetradecanoate (n-C14:0)  (cytosol)

82. 2-acyl-glycerophospho-ethanolamine acyltransferase (n-C14:0) (2AGPEAT140)
   2-Acyl-sn-glycero-3-phosphoethanolamine (n-C14:0) + ATP + Tetradecanoate (n-C14:0) → AMP + Phosphatidylethanolamine (ditetradecanoyl, n-C14:0) + Diphosphate  (cytosol)
   Genes: WP_029706453.1

83. 2-acyl-glycerophospho-glycerol acyltransferase (n-C14:0) (2AGPGAT140)
   2-Acyl-sn-glycero-3-phosphoglycerol (n-C14:0) + ATP + Tetradecanoate (n-C14:0) → AMP + Phosphatidylglycerol (ditetradecanoyl, n-C14:0) + Diphosphate  (cytosol)
   Genes: WP_029706453.1

84. Lysophospholipase L2 (2-acylglycerophosphotidate, n-C14:1) (LPLIPAL2A141), EC 3.1.1.5
   2-tetradec-7-enoyl-sn-glycerol 3-phosphate + H2O → Glycerol 3-phosphate + 2 H+ + Tetradecenoate (n-C14:1)  (cytosol)

85. 2-acyl-glycerophospho-ethanolamine acyltransferase (n-C14:1) (2AGPEAT141)
   2-Acyl-sn-glycero-3-phosphoethanolamine (n-C14:1) + ATP + Tetradecenoate (n-C14:1) → AMP + Phosphatidylethanolamine (ditetradec-7-enoyl, n-C14:1) + Diphosphate  (cytosol)
   Genes: WP_029706453.1

86. 2-acyl-glycerophospho-glycerol acyltransferase (n-C14:1) (2AGPGAT141)
   2-Acyl-sn-glycero-3-phosphoglycerol (n-C14:1) + ATP + Tetradecenoate (n-C14:1) → AMP + Phosphatidylglycerol (ditetradec-7-enoyl, n-C14:1) + Diphosphate  (cytosol)
   Genes: WP_029706453.1

87. Lysophospholipase L2 (2-acylglycerophosphotidate, n-C16:0) (LPLIPAL2A160), EC 3.1.1.5
   2-hexadecanoyl-sn-glycerol 3-phosphate + H2O → Glycerol 3-phosphate + 2 H+ + Hexadecanoate (n-C16:0)  (cytosol)

88. 2-acyl-glycerophospho-ethanolamine acyltransferase (n-C16:0) (2AGPEAT160), EC 2.3.1.40
   2-Acyl-sn-glycero-3-phosphoethanolamine (n-C16:0) + ATP + Hexadecanoate (n-C16:0) → AMP + Phosphatidylethanolamine (dihexadecanoyl, n-C16:0) + Diphosphate  (cytosol)
   Genes: WP_029706453.1

89. 2-acyl-glycerophospho-glycerol acyltransferase (n-C16:0) (2AGPGAT160)
   2-Acyl-sn-glycero-3-phosphoglycerol (n-C16:0) + ATP + Hexadecanoate (n-C16:0) → AMP + Phosphatidylglycerol (dihexadecanoyl, n-C16:0) + Diphosphate  (cytosol)
   Genes: WP_029706453.1

90. Lysophospholipase L2 (2-acylglycerophosphotidate, n-C16:1) (LPLIPAL2A161)
   2-hexadec-9-enoyl-sn-glycerol 3-phosphate + H2O → Glycerol 3-phosphate + 2 H+ + Hexadecenoate (n-C16:1)  (cytosol)

91. 2-acyl-glycerophospho-ethanolamine acyltransferase (n-C16:1) (2AGPEAT161)
   2-Acyl-sn-glycero-3-phosphoethanolamine (n-C16:1) + ATP + Hexadecenoate (n-C16:1) → AMP + Phosphatidylethanolamine (dihexadec-9enoyl, n-C16:1) + Diphosphate  (cytosol)
   Genes: WP_029706453.1

92. 2-acyl-glycerophospho-glycerol acyltransferase (n-C16:1) (2AGPGAT161)
   2-Acyl-sn-glycero-3-phosphoglycerol (n-C16:1) + ATP + Hexadecenoate (n-C16:1) → AMP + Phosphatidylglycerol (dihexadec-9-enoyl, n-C16:1) + Diphosphate  (cytosol)
   Genes: WP_029706453.1

93. Lysophospholipase L2 (2-acylglycerophosphotidate, n-C18:0) (LPLIPAL2A180), EC 3.1.1.5
   2-octadecanoyl-sn-glycerol 3-phosphate + H2O → Glycerol 3-phosphate + 2 H+ + Octadecanoate (n-C18:0)  (cytosol)

94. 2-acyl-glycerophospho-ethanolamine acyltransferase (n-C18:0) (2AGPEAT180), EC 2.3.1.40
   2-Acyl-sn-glycero-3-phosphoethanolamine (n-C18:0) + ATP + Octadecanoate (n-C18:0) → AMP + Phosphatidylethanolamine (dioctadecanoyl, n-C18:0) + Diphosphate  (cytosol)
   Genes: WP_029706453.1

95. 2-acyl-glycerophospho-glycerol acyltransferase (n-C18:0) (2AGPGAT180)
   2-Acyl-sn-glycero-3-phosphoglycerol (n-C18:0) + ATP + Octadecanoate (n-C18:0) → AMP + Phosphatidylglycerol (dioctadecanoyl, n-C18:0) + Diphosphate  (cytosol)
   Genes: WP_029706453.1

96. Lysophospholipase L2 (2-acylglycerophosphotidate, n-C18:1) (LPLIPAL2A181)
   2-octadec-11-enoyl-sn-glycerol 3-phosphate + H2O → Glycerol 3-phosphate + 2 H+ + Octadecenoate (n-C18:1)  (cytosol)

97. 2-acyl-glycerophospho-ethanolamine acyltransferase (n-C18:1) (2AGPEAT181)
   2-Acyl-sn-glycero-3-phosphoethanolamine (n-C18:1) + ATP + Octadecenoate (n-C18:1) → AMP + Phosphatidylethanolamine (dioctadec-11-enoyl, n-C18:1) + Diphosphate  (cytosol)
   Genes: WP_029706453.1